Phosphatidylglycerol biosynthesis in Albimonas pacifica

Class: Phospholipid metabolism. Proteins placed by automatic annotation (unreviewed entries).

Sub-pathway: phosphatidylglycerol from CDP-diacylglycerol
Step 2 of 2: phosphatidylglycerophosphatase (EC 3.1.3.27). Genes: SAMN05216258_108333 (A0A1I3K7R3)
  a 1,2-diacyl-sn-glycero-3-phospho-(1'-sn-glycero-3'-phosphate) + H2O = a 1,2-diacyl-sn-glycero-3-phospho-(1'-sn-glycerol) + phosphate [RHEA:33751]
